Aminoacyl-tRNA biosynthesis - Weeksella virosa
KEGG pathway wvi00970
Organism: Weeksella virosa (Prokaryotes > Bacteria > Bacteroidota > Weeksella)
Projected from a reference pathway through KEGG orthologs, so not all of it need apply to this organism.
Class: Genetic Information Processing > Translation

## Reactions
* L-Tyrosine => L-Tyrosyl-tRNA(Tyr). ATP + L-Tyrosine + tRNA(Tyr) <=> AMP + Diphosphate + L-Tyrosyl-tRNA(Tyr) (R02918, EC 6.1.1.1). Catalysed by tyrosyl-tRNA synthetase: Weevi_1943, Weevi_1097.
* L-Alanine => L-Alanyl-tRNA. ATP + L-Alanine + tRNA(Ala) <=> AMP + Diphosphate + L-Alanyl-tRNA (R03038, EC 6.1.1.7). Catalysed by alanyl-tRNA synthetase: Weevi_1328.
* L-Arginine => L-Arginyl-tRNA(Arg). ATP + L-Arginine + tRNA(Arg) <=> AMP + Diphosphate + L-Arginyl-tRNA(Arg) (R03646, EC 6.1.1.19). Catalysed by arginyl-tRNA synthetase: Weevi_1523.
* L-Asparagine => L-Asparaginyl-tRNA(Asn). ATP + L-Asparagine + tRNA(Asn) <=> AMP + Diphosphate + L-Asparaginyl-tRNA(Asn) (R03648, EC 6.1.1.22). Catalysed by asparaginyl-tRNA synthetase: Weevi_2039.
* L-Cysteine => L-Cysteinyl-tRNA(Cys). ATP + L-Cysteine + tRNA(Cys) <=> AMP + Diphosphate + L-Cysteinyl-tRNA(Cys) (R03650, EC 6.1.1.16). Catalysed by cysteinyl-tRNA synthetase: Weevi_1191.
* L-Glutamine => Glutaminyl-tRNA. ATP + L-Glutamine + tRNA(Gln) <=> AMP + Diphosphate + Glutaminyl-tRNA (R03652, EC 6.1.1.18). Catalysed by glutaminyl-tRNA synthetase: Weevi_0843.
* Glycine => Glycyl-tRNA(Gly). ATP + Glycine + tRNA(Gly) <=> AMP + Diphosphate + Glycyl-tRNA(Gly) (R03654, EC 6.1.1.14). Catalysed by glycyl-tRNA synthetase: Weevi_0288.
* L-Histidine => L-Histidyl-tRNA(His). ATP + L-Histidine + tRNA(His) <=> AMP + Diphosphate + L-Histidyl-tRNA(His) (R03655, EC 6.1.1.21). Catalysed by histidyl-tRNA synthetase: Weevi_1056.
* L-Isoleucine => L-Isoleucyl-tRNA(Ile). ATP + L-Isoleucine + tRNA(Ile) <=> AMP + Diphosphate + L-Isoleucyl-tRNA(Ile) (R03656, EC 6.1.1.5). Catalysed by isoleucyl-tRNA synthetase: Weevi_1423.
* L-Leucine => L-Leucyl-tRNA. ATP + L-Leucine + tRNA(Leu) <=> AMP + Diphosphate + L-Leucyl-tRNA (R03657, EC 6.1.1.4). Catalysed by leucyl-tRNA synthetase: Weevi_1176.
* L-Lysine => L-Lysyl-tRNA. ATP + L-Lysine + tRNA(Lys) <=> AMP + Diphosphate + L-Lysyl-tRNA (R03658, EC 6.1.1.6). Catalysed by lysyl-tRNA synthetase, class II: Weevi_1840.
* L-Methionine => L-Methionyl-tRNA. ATP + L-Methionine + tRNA(Met) <=> AMP + Diphosphate + L-Methionyl-tRNA (R03659, EC 6.1.1.10). Catalysed by methionyl-tRNA synthetase: Weevi_0925.
* L-Methionyl-tRNA + 10-Formyltetrahydrofolate <=> Tetrahydrofolate + N-Formylmethionyl-tRNA (R03940, EC 2.1.2.9). Catalysed by methionyl-tRNA formyltransferase: Weevi_1649.
* L-Phenylalanine => L-Phenylalanyl-tRNA(Phe). ATP + L-Phenylalanine + tRNA(Phe) <=> AMP + Diphosphate + L-Phenylalanyl-tRNA(Phe) (R03660, EC 6.1.1.20). Catalysed by phenylalanyl-tRNA synthetase alpha chain: Weevi_1067; phenylalanyl-tRNA synthetase beta chain: Weevi_0412.
* L-Proline => L-Prolyl-tRNA(Pro). ATP + L-Proline + tRNA(Pro) <=> AMP + Diphosphate + L-Prolyl-tRNA(Pro) (R03661, EC 6.1.1.15). Catalysed by prolyl-tRNA synthetase: Weevi_0711.
* L-Serine => L-Seryl-tRNA(Ser). ATP + L-Serine + tRNA(Ser) <=> AMP + Diphosphate + L-Seryl-tRNA(Ser) (R03662, EC 6.1.1.11). Catalysed by seryl-tRNA synthetase: Weevi_0978.
* L-Threonine => L-Threonyl-tRNA(Thr). ATP + L-Threonine + tRNA(Thr) <=> AMP + Diphosphate + L-Threonyl-tRNA(Thr) (R03663, EC 6.1.1.3). Catalysed by threonyl-tRNA synthetase: Weevi_1265.
* L-Tryptophan => L-Tryptophanyl-tRNA(Trp). ATP + L-Tryptophan + tRNA(Trp) <=> AMP + Diphosphate + L-Tryptophanyl-tRNA(Trp) (R03664, EC 6.1.1.2). Catalysed by tryptophanyl-tRNA synthetase: Weevi_0352.
* L-Valine => L-Valyl-tRNA(Val). ATP + L-Valine + tRNA(Val) <=> AMP + Diphosphate + L-Valyl-tRNA(Val) (R03665, EC 6.1.1.9). Catalysed by valyl-tRNA synthetase: Weevi_1865.
* L-Aspartate => L-Aspartyl-tRNA(Asp). tRNA(Asp) + L-Aspartate + ATP <=> L-Aspartyl-tRNA(Asp) + Diphosphate + AMP (R05577, EC 6.1.1.12). Catalysed by aspartyl-tRNA synthetase: Weevi_1671.
* L-Glutamate => L-Glutamyl-tRNA(Glu). tRNA(Glu) + L-Glutamate + ATP <=> L-Glutamyl-tRNA(Glu) + Diphosphate + AMP (R05578, EC 6.1.1.17). Catalysed by glutamyl-tRNA synthetase: Weevi_0883.
* L-Serine => L-Seryl-tRNA(Sec). ATP + L-Serine + tRNA(Sec) <=> AMP + Diphosphate + L-Seryl-tRNA(Sec) (R08218, EC 6.1.1.11). Catalysed by seryl-tRNA synthetase: Weevi_0978.

## Other genes on the map
* Weevi_R0053: tRNA-Ala [K14218]
* Weevi_R0008: tRNA-Ala [K14218]
* Weevi_R0059: tRNA-Ala [K14218]
* Weevi_R0047: tRNA-Ala [K14218]
* Weevi_R0075: tRNA-Ala [K14218]
* Weevi_R0030: tRNA-Ala [K14218]
* Weevi_R0072: tRNA-Arg [K14219]
* Weevi_R0040: tRNA-Arg [K14219]
* Weevi_R0005: tRNA-Arg [K14219]
* Weevi_R0034: tRNA-Asn [K14220]
* Weevi_R0035: tRNA-Asn [K14220]
* Weevi_R0050: tRNA-Asp [K14221]
* Weevi_R0051: tRNA-Asp [K14221]
* Weevi_R0042: tRNA-Cys [K14222]
* Weevi_R0064: tRNA-Gln [K14223]
* Weevi_R0065: tRNA-Gln [K14223]
* Weevi_R0026: tRNA-Glu [K14224]
* Weevi_R0014: tRNA-Glu [K14224]
* Weevi_R0027: tRNA-Glu [K14224]
* Weevi_R0016: tRNA-Gly [K14225]
* Weevi_R0018: tRNA-Gly [K14225]
* Weevi_R0023: tRNA-Gly [K14225]
* Weevi_R0020: tRNA-Gly [K14225]
* Weevi_R0011: tRNA-His [K14226]
* Weevi_R0012: tRNA-His [K14226]
* Weevi_R0009: tRNA-Ile [K14227]
* Weevi_R0031: tRNA-Ile [K14227]
* Weevi_R0074: tRNA-Ile [K14227]
* Weevi_R0058: tRNA-Ile [K14227]
* Weevi_R0046: tRNA-Ile [K14227]
* Weevi_R0017: tRNA-Leu [K14228]
* Weevi_R0019: tRNA-Leu [K14228]
* Weevi_R0043: tRNA-Leu [K14228]
* Weevi_R0052: tRNA-Leu [K14228]
* Weevi_R0067: tRNA-Leu [K14228]
* Weevi_R0066: tRNA-Lys [K14229]
* Weevi_R0068: tRNA-Lys [K14229]
* Weevi_R0069: tRNA-Lys [K14229]
* Weevi_R0044: tRNA-Met [K14230]
* Weevi_R0036: tRNA-Met [K14230]
* Weevi_R0037: tRNA-Met [K14230]
* Weevi_R0001: tRNA-Met [K14230]
* Weevi_R0038: tRNA-Phe [K14231]
* Weevi_R0041: tRNA-Phe [K14231]
* Weevi_R0039: tRNA-Pro [K14232]
* Weevi_R0071: tRNA-Pro [K14232]
* Weevi_R0002: tRNA-Ser [K14233]
* Weevi_R0004: tRNA-Ser [K14233]
* Weevi_R0070: tRNA-Ser [K14233]
* Weevi_R0022: tRNA-Thr [K14234]
* Weevi_R0062: tRNA-Thr [K14234]
* Weevi_R0025: tRNA-Thr [K14234]
* Weevi_R0021: tRNA-Trp [K14235]
* Weevi_R0024: tRNA-Tyr [K14236]
* Weevi_R0063: tRNA-Tyr [K14236]
* Weevi_R0055: tRNA-Val [K14237]
* Weevi_R0056: tRNA-Val [K14237]
* Weevi_R0003: tRNA-Val [K14237]
* Weevi_R0054: tRNA-Val [K14237]

## Compounds on the reference map, across all species
L-Glutamate; Glycine; L-Alanine; L-Lysine; L-Aspartate; L-Arginine; L-Glutamine; L-Serine; L-Methionine; L-Tryptophan; L-Phenylalanine; L-Tyrosine; L-Cysteine; Tetrahydrofolate; L-Leucine; L-Histidine; L-Proline; L-Asparagine; L-Valine; L-Threonine; 10-Formyltetrahydrofolate; L-Isoleucine; L-Alanyl-tRNA; O-Phospho-L-serine; L-Lysyl-tRNA; L-Leucyl-tRNA; L-Arginyl-tRNA(Arg); Glutaminyl-tRNA; Glycyl-tRNA(Gly); L-Methionyl-tRNA; L-Seryl-tRNA(Ser); L-Valyl-tRNA(Val); L-Prolyl-tRNA(Pro); L-Tyrosyl-tRNA(Tyr); L-Aspartyl-tRNA(Asp); L-Glutamyl-tRNA(Glu); L-Histidyl-tRNA(His); L-Threonyl-tRNA(Thr); L-Cysteinyl-tRNA(Cys); L-Isoleucyl-tRNA(Ile); N-Formylmethionyl-tRNA; L-Asparaginyl-tRNA(Asn); L-Phenylalanyl-tRNA(Phe); L-Tryptophanyl-tRNA(Trp); L-Glutamyl-tRNA(Gln); L-Aspartyl-tRNA(Asn); L-Seryl-tRNA(Sec); L-Selenocysteinyl-tRNA(Sec); L-Pyrrolysine; O-Phosphoseryl-tRNA(Sec); O-Phosphoseryl-tRNA(Cys); L-Pyrrolysyl-tRNA(Pyl)
